Organism: Theobroma cacao. Proteins placed by automatic annotation (unreviewed entries).

Other members. Genes: TCM_002658 (A0A061DLS6), TCM_010775 (A0A061EEZ3), TCM_020589 (A0A061EMS1), TCM_026540 (A0A061F1W2), TCM_026543 (A0A061F2P1), TCM_026538 (A0A061F336), TCM_026544 (A0A061F3Q9), TCM_025229 (A0A061F5Q3), TCM_026546 (A0A061F9Z0), TCM_029150 (A0A061GCZ5), TCM_029861 (A0A061GEF5), TCM_029862 (A0A061GFA6), TCM_029865 (A0A061GMC7), TCM_040462 (A0A061GRM1), TCM_040483 (A0A061GSM5), TCM_040468 (A0A061GSV6), TCM_040491 (A0A061GSW1)

Pathway: oxylipin biosynthesis (lipid metabolism) in Theobroma cacao.
